Taurine and hypotaurine metabolism - Helicobacter pylori 26695
KEGG pathway hpy00430
Organism: Helicobacter pylori 26695 (Prokaryotes > Bacteria > Campylobacterota > Helicobacter)
Genes are placed on KEGG's reference pathway by orthology. The organism may not use every step.
Class: Metabolism > Metabolism of other amino acids

Reactions:
* Taurine => 5-L-Glutamyl-taurine. (5-L-Glutamyl)-peptide + Taurine <=> Peptide + 5-L-Glutamyl-taurine (R01687, EC 2.3.2.2). Catalysed by gamma-glutamyltranspeptidase / glutathione hydrolase: HP_1118.
* L-Alanine <=> Pyruvate. L-Alanine + NAD+ + H2O <=> Pyruvate + Ammonia + NADH + H+ (R00396, EC 1.4.1.1). Catalysed by alanine dehydrogenase: HP_1398.
